MapMan bin: Vesicle trafficking > post-Golgi trafficking > vesicle tethering > Golgin-mediated tethering > golgin (GC5/TMF)
Species: Lactuca sativa
Database: MapMan bin assignment (PLAZA 5.0)
Identifier: 22.3.4.10.6
Parent bin: Vesicle trafficking > post-Golgi trafficking > vesicle tethering > Golgin-mediated tethering

Genes assigned to this bin (2):
- Lsat_1_v5_gn_1_35300
- Lsat_1_v5_gn_5_130960
